Carbohydrate-active enzymes of one genome, by CAZy family (locus or protein name [GenBank protein]).
Glycoside Hydrolases (GH) in 67 proteins; GlycosylTransferases (GT) in 40 proteins; Polysaccharide Lyases (PL) in 6 proteins; Carbohydrate Esterases (CE) in 14 proteins; Carbohydrate-Binding Modules (CBM) in 24 proteins

GH1 (7): SK061_04490 [WPP38993.1]; SK061_23980 [WPP36590.1]; SK061_02215 [WPP37112.1]; SK061_23715 [WPP36541.1]; SK061_23850 [WPP36565.1]; SK061_01230 [WPP36940.1]; SK061_15125 [WPP35000.1]
GH3+CBM92+CBM6 (1): SK061_20490 [WPP35948.1]
GH4 (3): SK061_23335 (LicH) [WPP36470.1]; SK061_16480 [WPP35236.1]; SK061_05000 (GlvA) [WPP37603.1]
GH5 (2): SK061_10005 [WPP39051.1]; SK061_10000 [WPP38509.1]
GH5+CBM3 (1): SK061_12470 [WPP34538.1]
GH9+CBM3 (1): SK061_09990 [WPP38507.1]
GH11 (1): SK061_03310 [WPP37301.1]
GH12 (1): SK061_19280 [WPP35728.1]
GH13 (3): SK061_04085 [WPP37436.1]; SK061_04780 (TreC) [WPP37561.1]; SK061_04045 (AmyS) [WPP37429.1]
GH18 (2): SK061_21575 [WPP36147.1]; SK061_04710 [WPP37547.1]
GH23 (3): SK061_07370 [WPP38032.1]; SK061_03255 [WPP38982.1]; SK061_13170 [WPP34659.1]
GH25+CBM50 (1): SK061_03885 [WPP37399.1]
GH25+CBM50+CBM50 (2): SK061_20705 [WPP35987.1]; SK061_17235 [WPP35373.1]
GH26 (1): SK061_03345 [WPP37308.1]
GH28 (1): SK061_20315 [WPP35917.1]
GH31 (1): SK061_20485 (YicI) [WPP35947.1]
GH32 (3): SK061_23010 [WPP36410.1]; SK061_23775 [WPP36552.1]; SK061_21270 [WPP36091.1]
GH42 (3): SK061_08005 [WPP38139.1]; SK061_02520 [WPP37164.1]; SK061_24300 [WPP36648.1]
GH43 (2): SK061_24005 [WPP36595.1]; SK061_17930 [WPP39165.1]
GH43+CBM91 (3): SK061_05035 [WPP37608.1]; SK061_05040 [WPP37609.1]; SK061_16570 (XynB) [WPP35253.1]
GH46 (1): SK061_16400 (CsN) [WPP35222.1]
GH48 (1): SK061_09995 [WPP38508.1]
GH51 (1): SK061_17890 [WPP35495.1]
GH53 (1): SK061_24295 [WPP36647.1]
GH65 (1): SK061_04080 [WPP37435.1]
GH68 (1): SK061_21265 [WPP36090.1]
GH73 (5): SK061_17270 [WPP35380.1]; SK061_20740 [WPP35994.1]; SK061_21960 [WPP36217.1]; SK061_03855 [WPP37393.1]; SK061_22000 [WPP36224.1]
GH105 (2): SK061_18575 [WPP35621.1]; SK061_07965 [WPP38132.1]
GH126 (1): SK061_24075 [WPP36607.1]
GH140 (1): SK061_01220 [WPP36938.1]
GH171 (1): SK061_01095 [WPP36919.1]
GHnc (6): SK061_10835 [WPP38648.1]; SK061_20750 [WPP35996.1]; SK061_17280 [WPP35382.1]; SK061_01545 [WPP36993.1]; SK061_03845 [WPP37391.1]; SK061_12195 [WPP38896.1]
GT1 (3): SK061_10600 [WPP38606.1]; SK061_20610 [WPP35969.1]; SK061_02930 [WPP37236.1]
GT2 (13): SK061_21190 [WPP36077.1]; SK061_12935 [WPP34616.1]; SK061_04805 [WPP37566.1]; SK061_24090 [WPP36610.1]; SK061_23825 [WPP36560.1]; SK061_22995 [WPP36407.1]; SK061_21200 [WPP36079.1]; SK061_21940 [WPP36213.1]; SK061_13480 [WPP34713.1]; SK061_05145 [WPP37627.1]; SK061_21215 [WPP36082.1]; SK061_21970 [WPP36219.1]; SK061_21860 [WPP36200.1]
GT4 (8): SK061_21885 [WPP39210.1]; SK061_21855 [WPP36199.1]; SK061_21210 [WPP36081.1]; SK061_21990 [WPP39212.1]; SK061_18725 [WPP35650.1]; SK061_21995 [WPP36223.1]; SK061_21220 [WPP36083.1]; SK061_14205 (BshA) [WPP39108.1]
GT4+GT2 (1): SK061_04800 [WPP37565.1]
GT8 (1): SK061_23200 [WPP36443.1]
GT26 (1): SK061_21930 [WPP36211.1]
GT28 (3): SK061_13935 [WPP34795.1]; SK061_09290 (MurG) [WPP38374.1]; SK061_19215 [WPP35717.1]
GT51 (4): SK061_22830 [WPP36378.1]; SK061_14135 [WPP34826.1]; SK061_19390 [WPP35748.1]; SK061_06610 [WPP37890.1]
GT119 (4): SK061_23060 [WPP36420.1]; SK061_09285 (SpovE) [WPP38373.1]; SK061_23065 [WPP36421.1]; SK061_09090 (FtsW) [WPP38335.1]
GT122 (1): SK061_21205 [WPP36080.1]
PL1 (2): SK061_23490 [WPP36499.1]; SK061_08110 [WPP39029.1]
PL3 (1): SK061_21580 [WPP36148.1]
PL9 (1): SK061_17710 [WPP35462.1]
PL11 (1): SK061_07990 [WPP39027.1]
PL26 (1): SK061_08010 [WPP38140.1]
CE4 (6): SK061_01015 (PdaB) [WPP36911.1]; SK061_04040 [WPP37428.1]; SK061_06335 [WPP37837.1]; SK061_04905 (PdaA) [WPP37586.1]; SK061_10065 [WPP38521.1]; SK061_14550 [WPP34899.1]
CE7 (1): SK061_02150 [WPP37102.1]
CE8 (1): SK061_20270 [WPP35909.1]
CE9 (1): SK061_24680 (NagA) [WPP36717.1]
CE12 (4): SK061_08000 [WPP38138.1]; SK061_23420 [WPP36486.1]; SK061_07995 (fragment) [WPP38137.1]; SK061_07975 [WPP38134.1]
CE14 (1): SK061_14210 (Bshb1) [WPP39109.1]
CBM34+GH13 (1): SK061_04055 [WPP37430.1]
CBM50 (5): SK061_14490 [WPP34888.1]; SK061_17100 (SafA) [WPP35348.1]; SK061_17530 [WPP35429.1]; SK061_08685 [WPP38257.1]; SK061_05780 [WPP37733.1]
CBM50+CBM50 (4): SK061_06190 [WPP37810.1]; SK061_14525 [WPP34895.1]; SK061_07735 [WPP38094.1]; SK061_13210 [WPP34666.1]
CBM50+CBM50+CBM50+CBM50 (1): SK061_13600 [WPP34737.1]
CBM50+CBM50+GH18 (2): SK061_00130 [WPP36765.1]; SK061_10620 [WPP38610.1]
CBM63 (1): SK061_13635 [WPP34744.1]

Together, these records describe Bacillus sonorensis PMC204.